Organism: Millerozyma farinosa CBS 7064. Proteins placed by automatic annotation (unreviewed entries).

Sub-pathway: L-alpha-aminoadipate from 2-oxoglutarate
Step 1 of 5: homocitrate synthase (EC 2.3.3.14). Genes: Piso0_004003 (GNLVRS01_PISO0K07314g, G8Y779), Piso0_003759 (GNLVRS01_PISO0K01946g, G8Y881)
  acetyl-CoA + 2-oxoglutarate + H2O = (2R)-homocitrate + CoA + H(+) [RHEA:12929]
Step 3 of 5: homoaconitate hydratase (EC 4.2.1.36). Genes: Piso0_003948 (GNLVRS01_PISO0K06104g, G8Y724)
  (2R,3S)-homoisocitrate = cis-homoaconitate + H2O [RHEA:15485]

Sub-pathway: L-lysine from L-alpha-aminoadipate (fungal route)
Step 1 of 3: L-aminoadipate-semialdehyde dehydrogenase (EC 1.2.1.31); L-2-aminoadipate reductase (EC 1.2.1.95). Genes: Piso0_000199 (GNLVRS01_PISO0B04247g, G8YTC5)
  (S)-2-amino-6-oxohexanoate + NADP(+) + H2O = L-2-aminoadipate + NADPH + 2 H(+) [RHEA:12304]
  (S)-2-amino-6-oxohexanoate + NAD(+) + H2O = L-2-aminoadipate + NADH + 2 H(+) [RHEA:12308]
  (S)-2-amino-6-oxohexanoate + AMP + diphosphate + NADP(+) = L-2-aminoadipate + NADPH + ATP + H(+) [RHEA:46936]
Step 1 of 3: L-aminoadipate-semialdehyde dehydrogenase (EC 1.2.1.31); L-2-aminoadipate reductase (EC 1.2.1.95). Genes: Piso0_000199 (GNLVRS01_PISO0A04114g, G8YUS9)
  (S)-2-amino-6-oxohexanoate + NAD(+) + H2O = L-2-aminoadipate + NADH + 2 H(+) [RHEA:12308]
  (S)-2-amino-6-oxohexanoate + AMP + diphosphate + NADP(+) = L-2-aminoadipate + NADPH + ATP + H(+) [RHEA:46936]
  (S)-2-amino-6-oxohexanoate + NADP(+) + H2O = L-2-aminoadipate + NADPH + 2 H(+) [RHEA:12304]
Step 3 of 3: saccharopine dehydrogenase (NAD(+), L-lysine-forming) (EC 1.5.1.7). Genes: Piso0_002506 (GNLVRS01_PISO0J13473g, G8YCT1), Piso0_002506 (GNLVRS01_PISO0I11646g, G8YF82)
  L-saccharopine + NAD(+) + H2O = L-lysine + 2-oxoglutarate + NADH + H(+) [RHEA:12440]

Pathway: L-lysine biosynthesis via AAA pathway (amino-acid biosynthesis) in Millerozyma farinosa CBS 7064.
